L-homocysteine biosynthesis in Roseimicrobium gellanilyticum

Class: Amino-acid biosynthesis. Proteins placed by automatic annotation (unreviewed entries).

Sub-pathway: L-homocysteine from S-adenosyl-L-homocysteine
Step 1 of 1: adenosylhomocysteinase (EC 3.13.2.1). Genes: ahcY (DES53_11833, A0A366H460)
  S-adenosyl-L-homocysteine + H2O = L-homocysteine + adenosine [RHEA:21708]
